A pathway in Gallus gallus.

Steps of the pathway:
- Receptor tyrosine kinase -> PIK3CG (promoted by VCAM1)
- PIK3CG -> Cell survival (dashed line)
- VHL -| EPAS1
- EPAS1 -> Histone H3K27 demethylation; DNA demethylation
- Histone H3K27 demethylation; DNA demethylation -> CXCR4
- Histone H3K27 demethylation; DNA demethylation -> VEGFA
- Histone H3K27 demethylation; DNA demethylation -> CYTIP
- CXCR4 -> Chemotaxis
- VEGFA -> Tumorigenesis
- CYTIP -> Survival
- GPCR -> PIK3CG (promoted by SRC)
- JAG1 -> NOTCH1
- NOTCH1 -> Stemness
- POSTN -> WNT2
- WNT2 -> TCFs (TCF7, TCF7L1, TCF7L2, LEF1)
- TCFs (TCF7, TCF7L1, TCF7L2, LEF1) -> Stemness
- TNC -> NOTCH1
- TNC -> TCFs (TCF7, TCF7L1, TCF7L2, LEF1)

Gene products (17): VCAM1, SRC, POSTN, VHL, VEGFA, CYTIP, JAG1, PIK3CG, TCF7, TNC, NOTCH1, CXCR4, WNT2, EPAS1, TCF7L1, TCF7L2, LEF1

Pathway name: Amplification and expansion of oncogenic pathways as metastatic traits
Organism: Gallus gallus. WikiPathways WP3678.
This pathway was inferred from Homo sapiens pathway WP3678.gpml (WP3678_r140880) with a 100.0% conversion rate.
Classified as: cancer pathway; cancer; disease pathway; von Hippel-Lindau disease

This pathway is based on Figure 4 of "Origins of metastatic traits."(See Bibliography).The majority of cancer cells released from tumors die off, so cancer biologists are trying to figure out exactly what gives certain cells the ability to colonize other distant organs. Specific genes and mediators of metastasis have been identified, but it remains mostly unknown how cancer cells acquire these traits.
Metastatic traits acquired by a quantitative gain in pathway output: These pathways demonstrate metastatic traits acquired by a quantitative gain in pathway output. The PI3K-Akt signaling pathway, which is augmented by VCAM-1 and SRC, leads to increased cell survival, a significant metastatic trait. Similarly, TCF augments the output of the NOTCH and, along with periostin, Wnt signaling pathways. As the signaling of these pathways increases, the metastatic and oncogenic potential of the cell also increase.
Metastatic traits acquired by a qualitative expansion of pathway output: This pathway demonstrates metastatic traits acquired by a qualitative expansion of pathway output. Loss of the von Hippel-Lindau tumor suppressor (VHL) in renal cell carcinoma leads to increased activation of hypoxia-inducible transcription factors (HIFs). Histone H3K27 and CYTIP give the VHL-HIF pathway access to new target genes. Each of these new target genes, in this case CXCR4, VEGFA, and CYTIP, lead to an increase in a metastatic trait. Here, the level of metastatic fitness is not linearly proportional to pathway activity; rather, the pathway activates an additional set of factors that affect metastatic fitness.

Proteins on this pathway have targeted assays available via the CPTAC Assay Portal.

Diagram labels: Metastatic traits acquired by a qualitative expansion of pathway output; Metastatic traits acquired by a quantitative gain in pathway output
References:
- Vanharanta S et al. (2013) Origins of metastatic traits. Cancer Cell. PMID 24135279